Organism: Geotalea daltonii FRC-32. Proteins placed by automatic annotation (unreviewed entries).

Sub-pathway: L-valine from pyruvate
Step 1 of 4: acetolactate synthase (EC 2.2.1.6). Genes: ilvH (Geob_1508, B9M5B2), ilvI (Geob_1509, B9M5B3)
  2 pyruvate + H(+) = (2S)-2-acetolactate + CO2 [RHEA:25249]
Step 4 of 4: branched-chain-amino-acid transaminase (EC 2.6.1.42). Genes: ilvE (Geob_0794, B9M186)
  L-isoleucine + 2-oxoglutarate = (S)-3-methyl-2-oxopentanoate + L-glutamate [RHEA:24801]
  L-leucine + 2-oxoglutarate = 4-methyl-2-oxopentanoate + L-glutamate [RHEA:18321]
  L-valine + 2-oxoglutarate = 3-methyl-2-oxobutanoate + L-glutamate [RHEA:24813]

Pathway: L-valine biosynthesis (amino-acid biosynthesis) in Geotalea daltonii FRC-32.
